Pentose phosphate pathway in Niabella soli DSM 19437

Genome GCF_000243115.2 (Bacteroidota); 7 of 8 orthologous groups present.

- Zwf, Glucose-6-phosphate dehydrogenase (COG0364; EC 1.1.1.49): NIASO_RS12635 (WP_008586369.1, 512 aa), NIASO_RS17005 (WP_008587972.1, 509 aa)
  D-glucose 6-phosphate + NADP(+) = 6-phospho-D-glucono-1,5-lactone + NADPH + H(+)
- Pgl, 6-phosphogluconolactonase (COG0363; EC 3.1.1.31): NIASO_RS01455 (WP_008582024.1, 643 aa), NIASO_RS11660 (WP_008586017.1, 252 aa), NIASO_RS12640 (WP_008586371.1, 240 aa), NIASO_RS14720 (WP_008587090.1, 246 aa)
  6-phospho-D-glucono-1,5-lactone + H2O = 6-phospho-D-gluconate + H(+)
- Gnd, 6-phosphogluconate dehydrogenase (COG0362; EC 1.1.1.44): NIASO_RS12630 (WP_008586367.1, 472 aa), NIASO_RS15350 (WP_008587337.1, 484 aa)
  6-phospho-D-gluconate + NADP(+) = D-ribulose 5-phosphate + CO2 + NADPH
- Rpe, Ribulose-5-phosphate 3-epimerase (COG0036; EC 5.1.3.1): NIASO_RS11175 (WP_008585861.1, 215 aa)
  D-ribulose 5-phosphate = D-xylulose 5-phosphate
- RpiA, Ribose 5-phosphate isomerase A (COG0120; EC 5.3.1.6): NIASO_RS11485 (WP_008585948.1, 227 aa)
  aldehydo-D-ribose 5-phosphate = D-ribulose 5-phosphate
- RpiB, Ribose 5-phosphate isomerase B (COG0698; EC 5.3.1.6): NIASO_RS16540 (WP_008587783.1, 150 aa)
  aldehydo-D-ribose 5-phosphate = D-ribulose 5-phosphate
- TalB, Transaldolase (COG0176; EC 2.2.1.2): NIASO_RS16915 (WP_008587936.1, 217 aa)
  D-sedoheptulose 7-phosphate + D-glyceraldehyde 3-phosphate = D-erythrose 4-phosphate + beta-D-fructose 6-phosphate
Not found in this genome: TktA (COG0021)
